Organism: Veillonella tobetsuensis. Proteins placed by automatic annotation (unreviewed entries).

Sub-pathway: menaquinol from 1,4-dihydroxy-2-naphthoate
Step 2 of 2: demethylmenaquinone methyltransferase (EC 2.1.1.163). Genes: menG (PAGU1579_15730, A0A480B8U2)
  a 2-demethylmenaquinol + S-adenosyl-L-methionine = a menaquinol + S-adenosyl-L-homocysteine + H(+) [RHEA:42640]

Not placed at a step:
Member: o-succinylbenzoate--CoA ligase (EC 6.2.1.26). Genes: menE (PAGU1579_08650, A0A480B6W5)
  2-succinylbenzoate + ATP + CoA = 2-succinylbenzoyl-CoA + AMP + diphosphate [RHEA:17009]
Member: 2-succinyl-5-enolpyruvyl-6-hydroxy-3-cyclohexene-1-carboxylic-acid synthase (EC 2.2.1.9). Genes: menD (PAGU1579_08620, A0A480B655)
  isochorismate + 2-oxoglutarate + H(+) = 5-enolpyruvoyl-6-hydroxy-2-succinyl-cyclohex-3-ene-1-carboxylate + CO2 [RHEA:25593]
Member: 2-succinyl-6-hydroxy-2,4-cyclohexadiene-1-carboxylate synthase (EC 4.2.99.20). Genes: menH (PAGU1579_08630, A0A480B6L8)
  5-enolpyruvoyl-6-hydroxy-2-succinyl-cyclohex-3-ene-1-carboxylate = (1R,6R)-6-hydroxy-2-succinyl-cyclohexa-2,4-diene-1-carboxylate + pyruvate [RHEA:25597]
Member: 1,4-dihydroxy-2-naphthoyl-CoA synthase (EC 4.1.3.36). Genes: menB (PAGU1579_08640, A0A480BAY1)
  2-succinylbenzoyl-CoA + H(+) = 1,4-dihydroxy-2-naphthoyl-CoA + H2O [RHEA:26562]
Other members. Genes: menA (PAGU1579_03720, A0A480B4T6), yhdB (PAGU1579_08660, A0A480BA35)

Pathway: menaquinone biosynthesis (quinol/quinone metabolism) in Veillonella tobetsuensis.
